A KEGG organism pathway
Organism: Corynebacterium felinum (Prokaryotes > Bacteria > Actinomycetota > Corynebacterium)
Projected from a reference pathway through KEGG orthologs, so not all of it need apply to this organism.

## Reactions
1-Acyl-sn-glycerol 3-phosphate => Phosphatidate. Phosphatidate + CoA <=> 1-Acyl-sn-glycerol 3-phosphate + Acyl-CoA (R02241, EC 2.3.1.51). Catalysed by 1-acyl-sn-glycerol-3-phosphate acyltransferase: CFELI_09460.
1,2-Diacyl-sn-glycerol => Triacylglycerol. Triacylglycerol + CoA <=> 1,2-Diacyl-sn-glycerol + Acyl-CoA (R02251, EC 2.3.1.20). Catalysed by diacylglycerol O-acyltransferase / trehalose O-mycolyltransferase / mycolyltransferase Ag85: fbpC3 (CFELI_13155).
sn-Glycerol 3-phosphate => Glycerol. sn-Glycerol 3-phosphate + H2O <=> Glycerol + Orthophosphate (R00841, EC 3.1.3.21). Catalysed by glycerol-1-phosphatase: yutF (CFELI_06380).
Glycerol => sn-Glycerol 3-phosphate. ATP + Glycerol <=> ADP + sn-Glycerol 3-phosphate (R00847, EC 2.7.1.30). Catalysed by glycerol kinase: glpK (CFELI_06595).
D-Glycerate => 2-Phospho-D-glycerate. D-Glycerate + ATP <=> 2-Phospho-D-glycerate + ADP (R08572, EC 2.7.1.165). Catalysed by glycerate 2-kinase: garK (CFELI_05085), glxK (CFELI_08915).

The pathway described above: Glycerolipid metabolism - Corynebacterium felinum
KEGG pathway cfeu00561
Class: Metabolism > Lipid metabolism
